L-arginine biosynthesis in Halorubrum tropicale

Class: Amino-acid biosynthesis. Proteins placed by automatic annotation (unreviewed entries).

Sub-pathway: carbamoyl phosphate from bicarbonate
Step 1 of 1: carbamoyl-phosphate synthase (glutamine-hydrolyzing) (EC 6.3.5.5). Genes: carA (AMR74_03090, A0A0M9ASL3)
  hydrogencarbonate + L-glutamine + 2 ATP + H2O = carbamoyl phosphate + L-glutamate + 2 ADP + phosphate + 2 H(+) [RHEA:18633]
  L-glutamine + H2O = L-glutamate + NH4(+) [RHEA:15889]
Step 1 of 1: carbamoyl-phosphate synthase (glutamine-hydrolyzing) (EC 6.3.5.5); carbamoyl-phosphate synthase (ammonia) (EC 6.3.4.16). Genes: carB (AMR74_13605, A0A0N0BQK8)
  hydrogencarbonate + L-glutamine + 2 ATP + H2O = carbamoyl phosphate + L-glutamate + 2 ADP + phosphate + 2 H(+) [RHEA:18633]
  hydrogencarbonate + NH4(+) + 2 ATP = carbamoyl phosphate + 2 ADP + phosphate + 2 H(+) [RHEA:18029]

Sub-pathway: L-arginine from L-ornithine and carbamoyl phosphate
Step 2 of 3: argininosuccinate synthase (EC 6.3.4.5). Genes: argG (AMR74_01785, A0A0M9ARZ9)
  L-citrulline + L-aspartate + ATP = 2-(N(omega)-L-arginino)succinate + AMP + diphosphate + H(+) [RHEA:10932]
Step 3 of 3: argininosuccinate lyase (EC 4.3.2.1). Genes: argH (AMR74_01780, A0A0N0UB13)
  2-(N(omega)-L-arginino)succinate = fumarate + L-arginine [RHEA:24020]

Not placed at a step:
Member: [amino-group carrier protein]-L-2-aminoadipate 6-kinase (EC 2.7.2.17); [amino-group carrier protein]-L-glutamate 6-kinase (EC 2.7.2.19). Genes: lysZ (AMR74_01760, A0A0N0UAY6)
  [amino-group carrier protein]-C-terminal-N-(1,4-dicarboxybutan-1-yl)-L-glutamine + ATP = [amino-group carrier protein]-C-terminal-N-(1-carboxy-5-phosphooxy-5-oxopentan-1-yl)-L-glutamine + ADP [RHEA:41944]
  [amino-group carrier protein]-C-terminal-gamma-(L-glutamyl)-L-glutamate + ATP = [amino-group carrier protein]-C-terminal-gamma-(5-phospho-L-glutamyl)-L-glutamate + ADP [RHEA:52632]
Member: [amino-group carrier protein]-6-phospho-L-2-aminoadipate reductase (EC 1.2.1.103); [amino-group carrier protein]-5-phospho-L-glutamate reductase (EC 1.2.1.106). Genes: lysY (AMR74_01765, A0A0N0BS35)
  [amino-group carrier protein]-C-terminal-N-(1-carboxy-5-oxopentan-1-yl)-L-glutamine + phosphate + NADP(+) = [amino-group carrier protein]-C-terminal-N-(1-carboxy-5-phosphooxy-5-oxopentan-1-yl)-L-glutamine + NADPH + H(+) [RHEA:41948]
  [amino-group carrier protein]-C-terminal-gamma-(L-glutamyl-5-semialdehyde)-L-glutamate + phosphate + NADP(+) = [amino-group carrier protein]-C-terminal-gamma-(5-phospho-L-glutamyl)-L-glutamate + NADPH + H(+) [RHEA:52668]
Member: [amino group carrier protein]-gamma-(L-lysyl)-L-glutamate aminotransferase (EC 2.6.1.118); [amino-group carrier protein]-gamma-(L-ornithyl)-L-glutamate aminotransferase (EC 2.6.1.124). Genes: lysJ (AMR74_01755, A0A0M9AS44)
  [amino-group carrier protein]-C-terminal-gamma-(L-lysyl)-L-glutamate + 2-oxoglutarate = [amino-group carrier protein]-C-terminal-N-(1-carboxy-5-oxopentan-1-yl)-L-glutamine + L-glutamate [RHEA:41952]
  [amino-group carrier protein]-C-terminal-gamma-(L-ornithyl)-L-glutamate + 2-oxoglutarate = [amino-group carrier protein]-C-terminal-gamma-(L-glutamyl-5-semialdehyde)-L-glutamate + L-glutamate [RHEA:52672]
Member: [amino group carrier protein]-lysine hydrolase (EC 3.5.1.130); [amino group carrier protein]-ornithine hydrolase (EC 3.5.1.132). Genes: lysK (AMR74_01750, A0A0M9AUA2)
  [amino-group carrier protein]-C-terminal-gamma-(L-lysyl)-L-glutamate + H2O = [amino-group carrier protein]-C-terminal-L-glutamate + L-lysine [RHEA:48684]
  [amino-group carrier protein]-C-terminal-gamma-(L-ornithyl)-L-glutamate + H2O = [amino-group carrier protein]-C-terminal-L-glutamate + L-ornithine [RHEA:52676]
